Peptidoglycan biosynthesis in Cupriavidus pauculus

Class: Cell wall biogenesis. Proteins placed by automatic annotation (unreviewed entries).

Member: D-alanine--D-alanine ligase (EC 6.3.2.4). Genes: ddl (CYJ10_06085, A0A2N5CG98), ddl (EHF44_07735, A0A3G8H1I5), ddl (FOB72_17020, A0A5P2H676)
  2 D-alanine + ATP = D-alanyl-D-alanine + ADP + phosphate + H(+) [RHEA:11224]
Member: UDP-N-acetylmuramate dehydrogenase (EC 1.3.1.98). Genes: murB (CYJ10_06925, A0A2N5CGP8), murB (EHF44_08550, A0A3G8GZ37), murB (FOB72_00805, A0A5P2GZG8)
  UDP-N-acetyl-alpha-D-muramate + NADP(+) = UDP-N-acetyl-3-O-(1-carboxyvinyl)-alpha-D-glucosamine + NADPH + H(+) [RHEA:12248]
Member: glutamate racemase (EC 5.1.1.3). Genes: murI (CYJ10_19450, A0A2N5C9P6), murI (EHF44_11400, A0A3G8H0K8), murI (FOB72_03035, A0A5P2H043)
  L-glutamate = D-glutamate [RHEA:12813]
Member: UDP-N-acetylmuramoyl-L-alanine--D-glutamate ligase (EC 6.3.2.9). Genes: murD (CYJ10_06065, A0A2N5CGC1), murD (EHF44_07715, A0A3G8GYS9), murD (FOB72_17000, A0A5P2H612)
  UDP-N-acetyl-alpha-D-muramoyl-L-alanine + D-glutamate + ATP = UDP-N-acetyl-alpha-D-muramoyl-L-alanyl-D-glutamate + ADP + phosphate + H(+) [RHEA:16429]
Member: UDP-N-acetylglucosamine 1-carboxyvinyltransferase (EC 2.5.1.7). Genes: murA (CYJ10_05430, A0A2N5CFX8), murA (EHF44_07035, A0A3G8GYI0), murA (FOB72_16370, A0A5P2H7N9)
  phosphoenolpyruvate + UDP-N-acetyl-alpha-D-glucosamine = UDP-N-acetyl-3-O-(1-carboxyvinyl)-alpha-D-glucosamine + phosphate [RHEA:18681]
Member: UDP-N-acetylmuramate--L-alanine ligase (EC 6.3.2.8). Genes: murC (CYJ10_06080, A0A2N5CGF0), murC (EHF44_07730, A0A3G8GYM1), murC (FOB72_17015, A0A5P2H8Y2)
  UDP-N-acetyl-alpha-D-muramate + L-alanine + ATP = UDP-N-acetyl-alpha-D-muramoyl-L-alanine + ADP + phosphate + H(+) [RHEA:23372]
Member: UDP-N-acetylmuramoyl-L-alanyl-D-glutamate--2,6-diaminopimelate ligase (EC 6.3.2.13). Genes: murE (CYJ10_06050, A0A2N5CHL8), murE (EHF44_07700, A0A3G8GZB0), murE (FOB72_16985, A0A5P2H7Y5)
  UDP-N-acetyl-alpha-D-muramoyl-L-alanyl-D-glutamate + meso-2,6-diaminopimelate + ATP = UDP-N-acetyl-alpha-D-muramoyl-L-alanyl-gamma-D-glutamyl-meso-2,6-diaminopimelate + ADP + phosphate + H(+) [RHEA:23676]
Member: peptidoglycan glycosyltransferase (EC 2.4.99.28). Genes: CYJ10_30095 (A0A2N5C3R5), CYJ10_29095 (A0A2N5C4L6), CYJ10_17245 (A0A2N5CBG0), CYJ10_14815 (A0A2N5CBW8), CYJ10_05315 (A0A2N5CFV7), ftsW (CYJ10_06070, A0A2N5CGA5), mtgA (CYJ10_06455, A0A2N5CHJ6), pbpC (CYJ10_00630, A0A2N5CHZ7), mrdB (CYJ10_01335, A0A2N5CIE4), rodA (EHF44_05140, A0A3G8GXC0), pbpC (EHF44_05815, A0A3G8GXQ1), EHF44_06915 (A0A3G8GY94), ftsW (EHF44_07720, A0A3G8GZ92), mtgA (EHF44_08095, A0A3G8H4W3), EHF44_19845 (A0A3G8H5P5), EHF44_25075 (A0A3G8H8Y6), mtgA (FOB72_00295, A0A5P2GZE3), rodA (FOB72_14345, A0A5P2H4Z1), FOB72_16255 (A0A5P2H687), ftsW (FOB72_17005, A0A5P2H787), pbpC (FOB72_15120, A0A5P2H831), FOB72_20765 (A0A5P2H8Z7), FOB72_22770 (A0A5P2HCU6)
  [GlcNAc-(1->4)-Mur2Ac(oyl-L-Ala-gamma-D-Glu-L-Lys-D-Ala-D-Ala)](n)-di-trans,octa-cis-undecaprenyl diphosphate + beta-D-GlcNAc-(1->4)-Mur2Ac(oyl-L-Ala-gamma-D-Glu-L-Lys-D-Ala-D-Ala)-di-trans,octa-cis-undecaprenyl diphosphate = [GlcNAc-(1->4)-Mur2Ac(oyl-L-Ala-gamma-D-Glu-L-Lys-D-Ala-D-Ala)](n+1)-di-trans,octa-cis-undecaprenyl diphosphate + di-trans,octa-cis-undecaprenyl diphosphate + H(+) [RHEA:23708]
Member: UDP-N-acetylmuramoyl-tripeptide--D-alanyl-D-alanine ligase (EC 6.3.2.10). Genes: murF (CYJ10_06055, A0A2N5CG85), murF (EHF44_07705, A0A3G8GYJ2), murF (FOB72_16990, A0A5P2H742)
  D-alanyl-D-alanine + UDP-N-acetyl-alpha-D-muramoyl-L-alanyl-gamma-D-glutamyl-meso-2,6-diaminopimelate + ATP = UDP-N-acetyl-alpha-D-muramoyl-L-alanyl-gamma-D-glutamyl-meso-2,6-diaminopimeloyl-D-alanyl-D-alanine + ADP + phosphate + H(+) [RHEA:28374]
Member: phospho-N-acetylmuramoyl-pentapeptide-transferase (EC 2.7.8.13). Genes: mraY (CYJ10_06060, A0A2N5CGA8), mraY (EHF44_07710, A0A3G8GYS7), mraY (FOB72_16995, A0A5P2H6I8)
  UDP-N-acetyl-alpha-D-muramoyl-L-alanyl-gamma-D-glutamyl-meso-2,6-diaminopimeloyl-D-alanyl-D-alanine + di-trans,octa-cis-undecaprenyl phosphate = di-trans,octa-cis-undecaprenyl diphospho-N-acetyl-alpha-D-muramoyl-L-alanyl-D-glutamyl-meso-2,6-diaminopimeloyl-D-alanyl-D-alanine + UMP [RHEA:28386]
Member: undecaprenyldiphospho-muramoylpentapeptide beta-N-acetylglucosaminyltransferase (EC 2.4.1.227). Genes: murG (CYJ10_06075, A0A2N5CGC2), murG (EHF44_07725, A0A3G8GZG9), murG (FOB72_17010, A0A5P2H8B1)
  di-trans,octa-cis-undecaprenyl diphospho-N-acetyl-alpha-D-muramoyl-L-alanyl-D-glutamyl-meso-2,6-diaminopimeloyl-D-alanyl-D-alanine + UDP-N-acetyl-alpha-D-glucosamine = di-trans,octa-cis-undecaprenyl diphospho-[N-acetyl-alpha-D-glucosaminyl-(1->4)]-N-acetyl-alpha-D-muramoyl-L-alanyl-D-glutamyl-meso-2,6-diaminopimeloyl-D-alanyl-D-alanine + UDP + H(+) [RHEA:31227]
Other members. Genes: CYJ10_28340 (A0A2N5C4T4), ftsI (CYJ10_06045, A0A2N5CG87), mviN (CYJ10_06900, A0A2N5CGR6), mrdA (CYJ10_01330, A0A2N5CID1), CYJ10_02250 (A0A2N5CIU2), EHF44_04325 (A0A3G8GXM0), ftsI (EHF44_07695, A0A3G8GYU5), murJ (EHF44_08525, A0A3G8GZ81), mrdA (EHF44_05145, A0A3G8H073), EHF44_26400 (A0A3G8H8I5), murJ (FOB72_00780, A0A5P2GZV0), mrdA (FOB72_14350, A0A5P2H528), FOB72_13360 (A0A5P2H756), ftsI (FOB72_16980, A0A5P2H7I2)
